Sphingolipid metabolism in Poecilia reticulata

Class: Lipid metabolism. Proteins placed by automatic annotation (unreviewed entries).

Member: sphingomyelin phosphodiesterase (EC 3.1.4.12). Genes: ENSPREG00000002825.1 (A0A3P9N363)
  a sphingomyelin + H2O = phosphocholine + an N-acylsphing-4-enine + H(+) [RHEA:19253]
  an N-(acyl)-sphingosylphosphocholine + H2O = an N-acyl-sphingoid base + phosphocholine + H(+) [RHEA:45300]
  1-hexadecanoyl-sn-glycero-3-phosphocholine + H2O = 1-hexadecanoyl-sn-glycerol + phosphocholine + H(+) [RHEA:41119]
  1-O-octadecyl-sn-glycero-3-phosphocholine + H2O = 1-O-octadecyl-sn-glycerol + phosphocholine + H(+) [RHEA:39923]
  a sphingosylphosphocholine + H2O = a sphingoid base + phosphocholine + H(+) [RHEA:45296]
  N-(hexadecanoyl)-sphing-4-enine-1-phosphocholine + H2O = N-hexadecanoylsphing-4-enine + phosphocholine + H(+) [RHEA:45644]
  N-(15Z-tetracosenoyl)sphing-4-enine-1-phosphocholine + H2O = N-(15Z-tetracosenoyl)-sphing-4-enine + phosphocholine + H(+) [RHEA:45320]
  N-(tetracosanoyl)-sphing-4-enine-1-phosphocholine + H2O = N-tetracosanoyl-sphing-4-enine + phosphocholine + H(+) [RHEA:45324]
Member: sphingomyelin phosphodiesterase (EC 3.1.4.12). Genes: ENSPREG00000000831.1 (A0A3P9MUZ2)
  a sphingomyelin + H2O = phosphocholine + an N-acylsphing-4-enine + H(+) [RHEA:19253]
  N-(hexadecanoyl)-sphing-4-enine-1-phosphocholine + H2O = N-hexadecanoylsphing-4-enine + phosphocholine + H(+) [RHEA:45644]
Member: ceramidase (EC 3.5.1.23). Genes: ENSPREG00000004503.1 (A0A3P9NAA8), ENSPREG00000008689.1 (A0A3P9NTD1), ENSPREG00000010558.1 (A0A3P9P1F6)
  an N-acylsphing-4-enine + H2O = sphing-4-enine + a fatty acid [RHEA:20856]
  N-(9Z-octadecenoyl)-sphing-4-enine + H2O = sphing-4-enine + (9Z)-octadecenoate [RHEA:41299]
  an N-acylsphinganine + H2O = sphinganine + a fatty acid [RHEA:33551]
Member. Genes: ENSPREG00000002486.1 (A0A3P9N1L3), ENSPREG00000006120.1 (A0A3P9NH74), ENSPREG00000007272.1 (A0A3P9NM94), ENSPREG00000010812.1 (A0A3P9P2V8), ENSPREG00000014369.1 (A0A3P9PHB4), ENSPREG00000015692.1 (A0A3P9PN58), ENSPREG00000016605.1 (A0A3P9PS57), ENSPREG00000017409.1 (A0A3P9PV48), ENSPREG00000018868.1 (A0A3P9Q172)
  sphinganine + octadecanoyl-CoA = N-(octadecanoyl)-sphinganine + CoA + H(+) [RHEA:36547]
Member. Genes: ENSPREG00000017249.1 (A0A3P9PUH6)
  N-(9Z-octadecenoyl)-sphing-4-enine + UDP-alpha-D-xylose = beta-D-xylosyl-(1<->1')-N-(9Z-octadecenoyl)-sphing-4-enine + UDP + H(+) [RHEA:70247]
  UDP-alpha-D-xylose + an N-acylsphing-4-enine = a beta-D-xylosyl-(1<->1')-N-acylsphing-4-enine + UDP + H(+) [RHEA:70243]
Other members. Genes: ENSPREG00000002968.1 (A0A3P9N3N3), ENSPREG00000015601.1 (A0A3P9PMU4)
